Multi-process regulation > PEB protein-dependent signalling > regulatory protein (PEBP)
Daucus carota, MapMan bin assignment (PLAZA 5.0)

Identifier: 27.8.1
Parent bin: Multi-process regulation > PEB protein-dependent signalling

Genes assigned to this bin (7):
- DCAR_014797
- DCAR_023904
- DCAR_006159
- DCAR_010360
- DCAR_020239
- DCAR_009158
- DCAR_012187
